Pathway: Methane metabolism - Ferrimonas balearica
KEGG pathway fbl00680
Organism: Ferrimonas balearica (Prokaryotes > Bacteria > other Gammaproteobacteria > Ferrimonas)
Genes are placed on KEGG's reference pathway by orthology. The organism may not use every step.
Class: Metabolism > Energy metabolism

Methane is metabolized principally by methanotrophs and methanogens in the global carbon cycle. Methanotrophs consume methane as the only source of carbon, while methanogens produce methane as a metabolic byproduct. Methylotrophs, which are microorganisms that can obtain energy for growth by oxidizing one-carbon compounds, such as methanol and methane, are situated between methanotrophs and methanogens. Methanogens can obtain energy for growth by converting a limited number of substrates to methane under anaerobic conditions. Three types of methanogenic pathways are known: CO2 to methane, methanol to methane, and acetate to methane. Methanogens use 2-mercaptoethanesulfonate (CoM; coenzyme M) as the terminal methyl carrier in methanogenesis and have four enzymes for CoM biosynthesis. Coenzyme B-Coenzyme M heterodisulfide reductase (Hdr), requiring for the final reaction steps of methanogenic pathway, is divided into two types: cytoplasmic HdrABC in most methanogens and membrane-bound HdrED in Methanosarcina species. In methanotrophs and methyltrophs methane is oxidized to form formaldehyde, which is at the diverging point for further oxidation to CO2 for energy source and assimilation for biosynthesis. There are three pathways that convert formaldehyde to C2 or C3 compounds: serine pathway, ribulose monophosphate pathway, and xylulose monophosphate pathway. The first two pathways are found in prokaryotes and the third is found in yeast. As a special case of methylotrophs, various amines can be used as carbon sources in trimethylamine metabolism.

## Serine biosynthesis, glycerate-3P => serine (module M00020, complete in this genome)
Step 1: 3-Phospho-D-glycerate => 3-Phosphonooxypyruvate. 3-Phospho-D-glycerate + NAD+ <=> 3-Phosphonooxypyruvate + NADH + H+ (R01513, EC 1.1.1.95). Catalysed by D-3-phosphoglycerate dehydrogenase / 2-oxoglutarate reductase: Fbal_0688.
Step 2: 3-Phosphonooxypyruvate => O-Phospho-L-serine. O-Phospho-L-serine + 2-Oxoglutarate <=> 3-Phosphonooxypyruvate + L-Glutamate (R04173, EC 2.6.1.52). Catalysed by phosphoserine aminotransferase: Fbal_1942.
Step 3: O-Phospho-L-serine => L-Serine. O-Phospho-L-serine + H2O <=> L-Serine + Orthophosphate (R00582, EC 3.1.3.3). Catalysed by phosphoserine phosphatase: Fbal_2851.

## Formaldehyde assimilation, serine pathway (module M00346, partly present)
Step 1: Glycine => L-Serine. 5,10-Methylenetetrahydrofolate + Glycine + H2O <=> Tetrahydrofolate + L-Serine (R00945, EC 2.1.2.1). Catalysed by glycine hydroxymethyltransferase: Fbal_0829.
Step 2: L-Serine => Hydroxypyruvate. L-Serine + Glyoxylate <=> Hydroxypyruvate + Glycine (R00588, EC 2.6.1.45). Catalysed by alanine-glyoxylate transaminase / serine-glyoxylate transaminase / serine-pyruvate transaminase: Fbal_3643.
Step 3: Hydroxypyruvate => D-Glycerate. D-Glycerate + NAD+ <=> Hydroxypyruvate + NADH + H+ (R01388, EC 1.1.1.29). Catalysed by glycerate dehydrogenase: Fbal_3352.
Step 4: D-Glycerate => 2-Phospho-D-glycerate. Reaction R08572. No gene is listed for this step.
Step 5: 2-Phospho-D-glycerate <=> Phosphoenolpyruvate. 2-Phospho-D-glycerate <=> Phosphoenolpyruvate + H2O (R00658, EC 4.2.1.11). Catalysed by enolase 1/2/3: Fbal_0845.
Step 6: Phosphoenolpyruvate => Oxaloacetate. Orthophosphate + Oxaloacetate <=> H2O + Phosphoenolpyruvate + CO2 (R00345, EC 4.1.1.31). Catalysed by phosphoenolpyruvate carboxylase: Fbal_0309.
Step 7: Oxaloacetate => (S)-Malate. (S)-Malate + NAD+ <=> Oxaloacetate + NADH + H+ (R00342, EC 1.1.1.37). Catalysed by malate dehydrogenase: Fbal_3374.
Step 8: (S)-Malate => L-Malyl-CoA. Reaction R01256. No gene is listed for this step.
Step 9: L-Malyl-CoA => Glyoxylate. Reaction R00473. No gene is listed for this step.
Step 10: Glyoxylate => Glycine. Reaction R00588 (Fbal_3643), as in step 2 of module M00346.

## Formaldehyde assimilation, xylulose monophosphate pathway (module M00344, partly present)
Step 1: Formaldehyde => Glycerone. Reaction R01440. No gene is listed for this step.
Step 2: Glycerone => Glycerone phosphate. Reaction R01011. No gene is listed for this step.
Step 3: Glycerone phosphate <=> D-Fructose 1,6-bisphosphate. D-Fructose 1,6-bisphosphate <=> Glycerone phosphate + D-Glyceraldehyde 3-phosphate (R01068, EC 4.1.2.13). Catalysed by fructose-bisphosphate aldolase, class II: Fbal_3078.
Step 4: D-Fructose 1,6-bisphosphate => D-Fructose 6-phosphate. D-Fructose 1,6-bisphosphate + H2O <=> D-Fructose 6-phosphate + Orthophosphate (R00762, EC 3.1.3.11). Catalysed by fructose-1,6-bisphosphatase I: Fbal_0576.

## Further reactions
Acetate <=> Acetyl phosphate. ATP + Acetate <=> ADP + Acetyl phosphate (R00315, EC 2.7.2.1). Catalysed by acetate kinase: Fbal_2554.
Acetyl phosphate <=> Acetyl-CoA. Acetyl-CoA + Orthophosphate <=> CoA + Acetyl phosphate (R00230, EC 2.3.1.8). Catalysed by phosphate acetyltransferase: Fbal_2555.
Acetate <=> Acetyl-CoA. ATP + Acetate + CoA <=> AMP + Diphosphate + Acetyl-CoA (R00235, EC 6.2.1.1). Catalysed by acetyl-CoA synthetase: Fbal_1642.
(2R)-3-Sulfolactate => 3-Sulfopyruvate. (2R)-3-Sulfolactate + NAD+ <=> 3-Sulfopyruvate + NADH + H+ (R07136, EC 1.1.1.37). Catalysed by malate dehydrogenase: Fbal_3374.
L-Serine => 5,10-Methylenetetrahydromethanopterin. L-Serine + 5,6,7,8-Tetrahydromethanopterin <=> 5,10-Methylenetetrahydromethanopterin + Glycine + H2O (R09099, EC 2.1.2.1). Catalysed by glycine hydroxymethyltransferase: Fbal_0829.
2-Phospho-D-glycerate <=> 3-Phospho-D-glycerate (R01518, EC 5.4.2.12). Catalysed by 2,3-bisphosphoglycerate-independent phosphoglycerate mutase: Fbal_3756.
Formate => CO2. Formate + NAD+ <=> H+ + CO2 + NADH (R00519, EC 1.17.1.9). Catalysed by formate dehydrogenase major subunit: Fbal_1794, Fbal_3582, Fbal_3586, Fbal_3590; formate dehydrogenase iron-sulfur subunit: Fbal_3581, Fbal_3585, Fbal_3589; formate dehydrogenase subunit gamma: Fbal_3584, Fbal_2053, Fbal_1499, Fbal_3580, Fbal_3588.
Pyruvate => Phosphoenolpyruvate. ATP + Pyruvate + H2O <=> AMP + Phosphoenolpyruvate + Orthophosphate (R00199, EC 2.7.9.2). Catalysed by pyruvate, water dikinase: Fbal_2201.
Coenzyme F420 => Coenzyme F420-3. ATP + Coenzyme F420 + L-Glutamate <=> ADP + Coenzyme F420-3 + Orthophosphate (R09401, EC 6.3.2.32). Catalysed by gamma-F420-2:alpha-L-glutamate ligase: Fbal_3320, Fbal_1405.
S-(Hydroxymethyl)glutathione => S-Formylglutathione. S-(Hydroxymethyl)glutathione + NAD+ <=> S-Formylglutathione + NADH + H+ (R06983, EC 1.1.1.284). Catalysed by S-(hydroxymethyl)glutathione dehydrogenase / alcohol dehydrogenase: Fbal_2057.
S-Formylglutathione => Formate. S-Formylglutathione + H2O <=> Formate + Glutathione (R00527, EC 3.1.2.12). Catalysed by S-formylglutathione hydrolase: Fbal_2058, Fbal_2266.
Methylamine => N-Methyl-L-glutamate. Methylamine + L-Glutamate <=> Ammonia + N-Methyl-L-glutamate (R01586, EC 2.1.1.21). Catalysed by methylamine---glutamate N-methyltransferase subunit C: Fbal_0057.
Trimethylamine N-oxide => Trimethylamine. Trimethylamine + 2 Ferricytochrome c + H2O <=> Trimethylamine N-oxide + 2 Ferrocytochrome c + 2 H+ (R02560, EC 1.7.2.3). Catalysed by trimethylamine-N-oxide reductase (cytochrome c): Fbal_2194.

## Other genes on the map
Fbal_2195: trimethylamine-N-oxide reductase c-type cytochrome TorC [K03532]
Fbal_2193: cytoplasmic chaperone TorD family protein [K03533]

## Compounds on the reference map, across all species
CO2; Pyruvate; Acetyl-CoA; Acetate; Oxaloacetate; Glycine; Glyoxylate; Formate; L-Serine; Formaldehyde; Phosphoenolpyruvate; L-Tyrosine; D-Fructose 6-phosphate; Tetrahydrofolate; Glycerone phosphate; D-Glyceraldehyde 3-phosphate; Methanol; 5,10-Methylenetetrahydrofolate; (S)-Malate; Hydroxypyruvate; Glycerone; 3-Phospho-D-glycerate; D-Ribulose 5-phosphate; Methylamine; Acetyl phosphate; D-Xylulose 5-phosphate; CO; D-Glycerate; 2-Oxoadipate; D-Fructose 1,6-bisphosphate; Tyramine; Dimethylamine; Trimethylamine; Sulfoacetaldehyde; 2-Phospho-D-glycerate; Methanofuran; Coenzyme F420; Formylmethanofuran; O-Phospho-L-serine; S-Formylglutathione; N-Methyl-L-glutamate; Reduced coenzyme F420; Trimethylamine N-oxide; 5,6,7,8-Tetrahydromethanopterin; 5-Formyl-5,6,7,8-tetrahydromethanopterin; Methane; 3-Phosphonooxypyruvate; Coenzyme M; 2-(Methylthio)ethanesulfonate; 5,10-Methenyltetrahydromethanopterin; L-Malyl-CoA; 5,10-Methylenetetrahydromethanopterin; 5-Methyl-5,6,7,8-tetrahydromethanopterin; Coenzyme B; 5-Amino-6-(1-D-ribitylamino)uracil; Coenzyme M 7-mercaptoheptanoylthreonine-phosphate heterodisulfide; 3-Sulfopyruvate; D-arabino-Hex-3-ulose 6-phosphate; (2R)-O-Phospho-3-sulfolactate; (2R)-3-Sulfolactate; S-(Hydroxymethyl)glutathione; (R)-(Homo)2-citrate; 2-Oxopimelate; 2-Oxosuberate; 7-Oxoheptanoic acid; 7-Mercaptoheptanoic acid; 7-Mercaptoheptanoylthreonine; (-)-threo-Iso(homo)2-citrate; (R)-(Homo)3-citrate; (-)-threo-Iso(homo)3-citrate; 5-Methyl-H4SPT; Tetrahydrosarcinapterin; Coenzyme F420-3; Coenzyme F420-1; Coenzyme F420-0; 7,8-Didemethyl-8-hydroxy-5-deazariboflavin; (2S)-Lactyl-2-diphospho-5'-guanosine; (2S)-2-Phospholactate; cis-(Homo)2-aconitate; cis-(Homo)3-aconitate; gamma-Glutamyltyramine; (5-Formylfuran-3-yl)methyl phosphate; [5-(Aminomethyl)furan-3-yl]methyl phosphate; [5-(Aminomethyl)furan-3-yl]methyl diphosphate; (4-{4-[2-(gamma-L-Glutamylamino)ethyl]phenoxymethyl}furan-2-yl)methanamine; 5-Amino-5-(4-hydroxybenzyl)-6-(D-ribitylimino)-5,6-dihydrouracil; Dehydro coenzyme F420-0; Enolpyruvoyl-2-diphospho-5'-guanosine

## Modules complete in this genome
Serine biosynthesis, glycerate-3P => serine (M00020)

## Related pathways
Glycolysis / Gluconeogenesis; Pentose phosphate pathway; Glycine, serine and threonine metabolism; Lysine biosynthesis; Glyoxylate and dicarboxylate metabolism; Other carbon fixation pathways; Riboflavin metabolism; Folate biosynthesis; Nitrogen metabolism; Sulfur metabolism
